MapMan bin: Protein modification > acetylation > N-terminal acetylase (NAA70)
Species: Lolium perenne
Database: MapMan bin assignment (PLAZA 5.0)
Identifier: 18.2.6
Parent bin: Protein modification > acetylation

Genes assigned to this bin (1):
- V3.Lp_chr6_0G20066
